Pathway: Pantothenate and CoA biosynthesis - Butyricicoccus porcorum
KEGG pathway bpoc00770
Organism: Butyricicoccus porcorum (Prokaryotes > Bacteria > Clostridia > Butyricicoccus)
Derived from the reference map by orthology, which does not show that the pathway is active here.
Class: Metabolism > Metabolism of cofactors and vitamins

Reactions:
* L-Valine <=> 3-Methyl-2-oxobutanoic acid. L-Valine + 2-Oxoglutarate <=> 3-Methyl-2-oxobutanoic acid + L-Glutamate (R01214, EC 2.6.1.42). Catalysed by branched-chain amino acid aminotransferase: ACLM7Z_07700.
* (S)-2-Acetolactate => (R)-2,3-Dihydroxy-3-methylbutanoate. (R)-2,3-Dihydroxy-3-methylbutanoate + NADP+ <=> (S)-2-Acetolactate + NADPH + H+ (R04439, EC 1.1.1.86). Catalysed by ketol-acid reductoisomerase: ilvC (ACLM7Z_08055), ilvC (ACLM7Z_09735).
